One carbon pool by folate - Paucimonas lemoignei
KEGG pathway plg00670
Organism: Paucimonas lemoignei (Prokaryotes > Bacteria > Betaproteobacteria > Paucimonas)
Projected from a reference pathway through KEGG orthologs, so not all of it need apply to this organism.
Class: Metabolism > Metabolism of cofactors and vitamins

[Betaine biosynthesis, choline => betaine (module M00555, complete in this genome)]
1) Choline => Betaine aldehyde. Choline + Acceptor <=> Betaine aldehyde + Reduced acceptor (R01025, EC 1.1.99.1). Catalysed by choline dehydrogenase: betA_1 (NCTC10937_00665).
2) Betaine aldehyde => Betaine. Betaine aldehyde + NAD+ + H2O <=> Betaine + NADH + 2 H+ (R02565, EC 1.2.1.8). Catalysed by betaine-aldehyde dehydrogenase: betB_1 (NCTC10937_00666). Alternatively: Betaine aldehyde + NADP+ + H2O <=> Betaine + NADPH + 2 H+ (R02566, EC 1.2.1.8). Catalysed by betaine-aldehyde dehydrogenase: betB_1.

[C1-unit interconversion, prokaryotes (module M00140, partly present)]
1) Tetrahydrofolate <=> 5,10-Methylenetetrahydrofolate. 5,10-Methylenetetrahydrofolate + Glycine + H2O <=> Tetrahydrofolate + L-Serine (R00945, EC 2.1.2.1). Catalysed by glycine hydroxymethyltransferase: glyA2 (NCTC10937_00530), glyA (NCTC10937_00922).
2) 5,10-Methylenetetrahydrofolate <=> 5,10-Methenyltetrahydrofolate. 5,10-Methylenetetrahydrofolate + NADP+ <=> 5,10-Methenyltetrahydrofolate + NADPH (R01220, EC 1.5.1.5). Catalysed by methylenetetrahydrofolate dehydrogenase (NADP+) / methenyltetrahydrofolate cyclohydrolase: folD_1 (NCTC10937_03451), folD (NCTC10937_03680).
3) 5,10-Methenyltetrahydrofolate <=> 10-Formyltetrahydrofolate. 5,10-Methenyltetrahydrofolate + H2O <=> 10-Formyltetrahydrofolate + H+ (R01655, EC 3.5.4.9). Catalysed by methylenetetrahydrofolate dehydrogenase (NADP+) / methenyltetrahydrofolate cyclohydrolase: folD_1, folD.
4) 10-Formyltetrahydrofolate <=> Tetrahydrofolate. Reaction R00943. No gene is listed for this step.

[Methionine degradation (module M00035, partly present)]
1) L-Methionine => S-Adenosyl-L-methionine. Orthophosphate + Diphosphate + S-Adenosyl-L-methionine <=> ATP + L-Methionine + H2O (R00177, EC 2.5.1.6). Catalysed by S-adenosylmethionine synthetase: metK (NCTC10937_00401).
2) S-Adenosyl-L-methionine => S-Adenosyl-L-homocysteine. Reaction R04858. No gene is listed for this step.
3) S-Adenosyl-L-homocysteine => L-Homocysteine. S-Adenosyl-L-homocysteine + H2O <=> Adenosine + L-Homocysteine (R00192, EC 3.13.2.1). Catalysed by adenosylhomocysteinase: ahcY (NCTC10937_00342).
4) L-Serine + L-Homocysteine => L-Cystathionine. Reaction R01290. No gene is listed for this step.

[Further reactions]
* 5-Methyltetrahydrofolate <=> Tetrahydrofolate. 5-Methyltetrahydrofolate + L-Homocysteine <=> Tetrahydrofolate + L-Methionine (R00946, EC 2.1.1.13). Catalysed by 5-methyltetrahydrofolate--homocysteine methyltransferase: metH (NCTC10937_02520).
* Tetrahydrofolate <=> 5,10-Methylenetetrahydrofolate. [Protein]-S8-aminomethyldihydrolipoyllysine + Tetrahydrofolate <=> Dihydrolipoylprotein + 5,10-Methylenetetrahydrofolate + Ammonia (R04125, EC 2.1.2.10). Catalysed by glycine cleavage system T protein (aminomethyltransferase): gcvT2 (NCTC10937_04244), gcvT_2 (NCTC10937_05106).
* 5,10-Methylenetetrahydrofolate <=> Dihydrofolate. dUMP + 5,10-Methylenetetrahydrofolate <=> Dihydrofolate + dTMP (R02101, EC 2.1.1.45). Catalysed by thymidylate synthase: thyA (NCTC10937_00489).
* Dihydrofolate <=> Tetrahydrofolate. Tetrahydrofolate + NAD+ <=> Dihydrofolate + NADH + H+ (R00936, EC 1.5.1.3). Catalysed by dihydrofolate reductase: dhfrIII (NCTC10937_04981); dihydromonapterin reductase / dihydrofolate reductase: folM (NCTC10937_04339).
* Dihydrofolate <=> Tetrahydrofolate. Tetrahydrofolate + NADP+ <=> Dihydrofolate + NADPH + H+ (R00939, EC 1.5.1.3). Catalysed by dihydrofolate reductase: dhfrIII; dihydromonapterin reductase / dihydrofolate reductase: folM.
* 5,10-Methylenetetrahydrofolate => 5-Methyltetrahydrofolate. 5-Methyltetrahydrofolate + NAD+ <=> 5,10-Methylenetetrahydrofolate + NADH + H+ (R07168, EC 1.5.1.54). Catalysed by methylenetetrahydrofolate reductase (NADH): metF (NCTC10937_00343).
* 5,10-Methenyltetrahydrofolate => Folinic acid. Folinic acid <=> 5,10-Methenyltetrahydrofolate + H2O (R02300, EC 2.1.2.10). Catalysed by glycine cleavage system T protein (aminomethyltransferase): gcvT2, gcvT_2.
* Folinic acid => 5,10-Methenyltetrahydrofolate. ATP + Folinic acid + H+ <=> ADP + Orthophosphate + 5,10-Methenyltetrahydrofolate (R02301, EC 6.3.3.2). Catalysed by 5-formyltetrahydrofolate cyclo-ligase: NCTC10937_05096.
* 5,10-Methenyltetrahydrofolate => Tetrahydrofolate. 5'-Phosphoribosylglycinamide + 5,10-Methenyltetrahydrofolate + H2O <=> 5'-Phosphoribosyl-N-formylglycinamide + Tetrahydrofolate (R04326, EC 2.1.2.2). Catalysed by phosphoribosylglycinamide formyltransferase 1: purN (NCTC10937_04038).
* 10-Formyltetrahydrofolate => Tetrahydrofolate. 10-Formyltetrahydrofolate + H2O <=> Formate + Tetrahydrofolate (R00944, EC 3.5.1.10). Catalysed by formyltetrahydrofolate deformylase: purU2 (NCTC10937_00525), purU_1 (NCTC10937_01248), purU_2 (NCTC10937_03450).
* 10-Formyltetrahydrofolate <=> Tetrahydrofolate. 10-Formyltetrahydrofolate + 5'-Phosphoribosylglycinamide <=> Tetrahydrofolate + 5'-Phosphoribosyl-N-formylglycinamide (R04325, EC 2.1.2.2). Catalysed by phosphoribosylglycinamide formyltransferase 1: purN.
* 10-Formyltetrahydrofolate <=> Tetrahydrofolate. 10-Formyltetrahydrofolate + 1-(5'-Phosphoribosyl)-5-amino-4-imidazolecarboxamide <=> Tetrahydrofolate + 1-(5'-Phosphoribosyl)-5-formamido-4-imidazolecarboxamide (R04560, EC 2.1.2.3). Catalysed by phosphoribosylaminoimidazolecarboxamide formyltransferase / IMP cyclohydrolase: purH (NCTC10937_00840).
* Folate => Tetrahydrofolate. Tetrahydrofolate + 2 NAD+ <=> Folate + 2 NADH + 2 H+ (R00937, EC 1.5.1.3). Catalysed by dihydrofolate reductase: dhfrIII.
* Folate => Tetrahydrofolate. Tetrahydrofolate + 2 NADP+ <=> Folate + 2 NADPH + 2 H+ (R00940, EC 1.5.1.3). Catalysed by dihydrofolate reductase: dhfrIII.
* Folate <=> Dihydrofolate. Dihydrofolate + NAD+ <=> Folate + NADH + H+ (R02235, EC 1.5.1.3). Catalysed by dihydrofolate reductase: dhfrIII.
* Folate <=> Dihydrofolate. Dihydrofolate + NADP+ <=> Folate + NADPH + H+ (R02236, EC 1.5.1.3). Catalysed by dihydrofolate reductase: dhfrIII.

[Other genes on the map]
* gcvP (NCTC10937_04243): glycine dehydrogenase [K00281; EC 1.4.4.2]
* lpdG (NCTC10937_03288): dihydrolipoamide dehydrogenase [K00382; EC 1.8.1.4]
* lpd3 (NCTC10937_05253): dihydrolipoyl dehydrogenase [K00382; EC 1.8.1.4]
* gcvH_1 (NCTC10937_04242): glycine cleavage system protein H [K02437]
* gcvH_2 (NCTC10937_05107): protein GcvH [K02437]

[Modules complete in this genome]
* Tetrahydrofolate biosynthesis, GTP => THF (M00126)
* Betaine biosynthesis, choline => betaine (M00555)
* Glycine cleavage system (M00621)
